Organism: Sesamum indicum
Source: PlantRegMap
Method: promoter motif matches that lie in conserved elements or pass the FunTFBS conservation filter

Targets with a functional binding site (FunTFBS) (11):
LOC105177669, LOC105169384, LOC105177549, LOC105171306, LOC105160158, LOC105156174, LOC105169593, LOC105172262, LOC105158630, LOC105162642, LOC105165123

Targets with a motif in a conserved element (7):
LOC105176668, LOC105173272, LOC105176535, LOC105163333, LOC105177591, LOC105166640, LOC105171925

Regulon: LOC105171312 targets
